Organism: Flavobacterium profundi. Proteins placed by automatic annotation (unreviewed entries).

Sub-pathway: XMP from IMP
Step 1 of 1: IMP dehydrogenase (EC 1.1.1.205). Genes: guaB (GOQ30_09555, A0A6I4II25)
  IMP + NAD(+) + H2O = XMP + NADH + H(+) [RHEA:11708]

Pathway: XMP biosynthesis via de novo pathway (purine metabolism) in Flavobacterium profundi.
